Organism: Mycolicibacterium sphagni. Proteins placed by automatic annotation (unreviewed entries).

Member: glutamate--cysteine ligase (EC 6.3.2.2). Genes: egtA (CG716_11460, A0A255DVD5)
  L-cysteine + L-glutamate + ATP = gamma-L-glutamyl-L-cysteine + ADP + phosphate + H(+) [RHEA:13285]
Member: L-histidine N(alpha)-methyltransferase (EC 2.1.1.44). Genes: egtD (CG716_11475, A0A255DV18)
  L-histidine + 3 S-adenosyl-L-methionine = hercynine + 3 S-adenosyl-L-homocysteine + 3 H(+) [RHEA:38471]
Member: gamma-glutamyl hercynylcysteine S-oxide synthase (EC 1.14.99.50). Genes: egtB (CG716_11465, A0A255DLI6)
  gamma-L-glutamyl-L-cysteine + hercynine + O2 = gamma-L-glutamyl-hercynylcysteine S-oxide + H2O [RHEA:42672]
Member: gamma-glutamyl hercynylcysteine S-oxide hydrolase (EC 3.5.1.118). Genes: egtC (CG716_11470, A0A255DRC3)
  gamma-L-glutamyl-hercynylcysteine S-oxide + H2O = S-(hercyn-2-yl)-L-cysteine S-oxide + L-glutamate [RHEA:42684]
Member: hercynylcysteine S-oxide lyase (EC 4.4.1.36). Genes: egtE (CG716_11480, A0A255DJT3)
  S-(hercyn-2-yl)-L-cysteine S-oxide + AH2 + H(+) = ergothioneine + pyruvate + A + NH4(+) [RHEA:42688]

Pathway: ergothioneine biosynthesis (amino-acid biosynthesis) in Mycolicibacterium sphagni.
